# RNA biosynthesis > transcriptional regulation > WRKY transcription factor activity

Organism: Vanilla planifolia
Source: MapMan bin assignment (PLAZA 5.0)

RNA biosynthesis > transcriptional regulation > WRKY transcription factor activity > transcription factor (WRKY) (68):
HPP92_022863, HPP92_003911, HPP92_006624, HPP92_023930, HPP92_024735, HPP92_009123, HPP92_008636, HPP92_021750, HPP92_017928, HPP92_023951, HPP92_001433, HPP92_009910, HPP92_019737, HPP92_017480, HPP92_022862, HPP92_017398, HPP92_025256, HPP92_007538, HPP92_003914, HPP92_005535, HPP92_008685, HPP92_018553, HPP92_021985, HPP92_009121, HPP92_014704,
HPP92_007536, HPP92_023903, HPP92_011637, HPP92_026121, HPP92_006090, HPP92_008176, HPP92_022987, HPP92_000914, HPP92_006780, HPP92_005374, HPP92_022842, HPP92_017486, HPP92_007620, HPP92_010784, HPP92_023246, HPP92_005429, HPP92_023338, HPP92_005208, HPP92_017913, HPP92_010384, HPP92_023341, HPP92_005486, HPP92_003838, HPP92_000722, HPP92_018454,
HPP92_010316, HPP92_008788, HPP92_000616, HPP92_022861, HPP92_009681, HPP92_007539, HPP92_001228, HPP92_005480, HPP92_004695, HPP92_001791, HPP92_012598, HPP92_008673, HPP92_011636, HPP92_007006, HPP92_017132, HPP92_000877, HPP92_018554, HPP92_027817

RNA biosynthesis > transcriptional regulation > WRKY transcription factor activity > WRKY-regulatory transcriptional co-factor (VQ) (7):
HPP92_005490 HPP92_009861 HPP92_014860 HPP92_020799 HPP92_021774 HPP92_024053 HPP92_028220

Identifier: 15.5.22
Parent bin: RNA biosynthesis > transcriptional regulation
Child terms with annotated genes: RNA biosynthesis > transcriptional regulation > WRKY transcription factor activity > transcription factor (WRKY) (68); RNA biosynthesis > transcriptional regulation > WRKY transcription factor activity > WRKY-regulatory transcriptional co-factor (VQ) (7)
